1851429.3 (emmamglass/ProbioticsAndWomensHealth): Styrene degradation
Organism: Christensenella intestinihominis
3 reactions and 5 genes.
The model file names no subsystems; reactions are grouped by the subsystem or pathway that their identifiers have in BiGG, VMH, KEGG or MetaCyc, so a group may be only a fragment of its pathway.
The model names genes by KEGG entries, such as cmiu:B1H56_00755. These are probably homologs, not this organism's own genes.

- Acetate + Lactoyl-CoA <-> Acetyl-CoA + L-Lactate in the cytosol. rxn03798 (EC 2.8.3.1), encoded by cmiu:B1H56_00755.
- Acrylamide + H2O -> Acrylate + NH3 in the cytosol. Acrylamidase (EC 3.5.1.4), encoded by lagg:B0E33_10030 or mtai:Mtai_v1c08730 or vei:Veis_0353.
- NH3 + PACT -> Benzyl cyanide + 2 H2O + H+ in the cytosol. NIT2 (NITRILASE 2) (EC 3.5.5.1), encoded by lrs:PX52LOC_04805.

Genes: cmiu:B1H56_00755, lagg:B0E33_10030, mtai:Mtai_v1c08730, vei:Veis_0353, lrs:PX52LOC_04805